Organism: Thioflavicoccus mobilis 8321. Proteins placed by automatic annotation (unreviewed entries).

Sub-pathway: 2-amino-4-hydroxy-6-hydroxymethyl-7,8-dihydropteridine diphosphate from 7,8-dihydroneopterin triphosphate
Step 3 of 4: dihydroneopterin aldolase (EC 4.1.2.25); 7,8-dihydroneopterin epimerase (EC 5.1.99.8). Genes: Thimo_0559 (L0GRL9)
  7,8-dihydroneopterin = 6-hydroxymethyl-7,8-dihydropterin + glycolaldehyde [RHEA:10540]
  7,8-dihydroneopterin = 7,8-dihydromonapterin [RHEA:45328]

Sub-pathway: 7,8-dihydrofolate from 2-amino-4-hydroxy-6-hydroxymethyl-7,8-dihydropteridine diphosphate and 4-aminobenzoate
Step 1 of 2: dihydropteroate synthase (EC 2.5.1.15). Genes: Thimo_2547 (L0GZ80)
  (7,8-dihydropterin-6-yl)methyl diphosphate + 4-aminobenzoate = 7,8-dihydropteroate + diphosphate [RHEA:19949]
Step 2 of 2: tetrahydrofolate synthase (EC 6.3.2.17); dihydrofolate synthase (EC 6.3.2.12). Genes: Thimo_2646 (L0GZH3)
  (6S)-5,6,7,8-tetrahydrofolyl-(gamma-L-Glu)(n) + L-glutamate + ATP = (6S)-5,6,7,8-tetrahydrofolyl-(gamma-L-Glu)(n+1) + ADP + phosphate + H(+) [RHEA:10580]
  7,8-dihydropteroate + L-glutamate + ATP = 7,8-dihydrofolate + ADP + phosphate + H(+) [RHEA:23584]
  10-formyltetrahydrofolyl-(gamma-L-Glu)(n) + L-glutamate + ATP = 10-formyltetrahydrofolyl-(gamma-L-Glu)(n+1) + ADP + phosphate + H(+) [RHEA:51904]
  (6R)-5,10-methylenetetrahydrofolyl-(gamma-L-Glu)(n) + L-glutamate + ATP = (6R)-5,10-methylenetetrahydrofolyl-(gamma-L-Glu)(n+1) + ADP + phosphate + H(+) [RHEA:51912]

Sub-pathway: 5,6,7,8-tetrahydrofolate from 7,8-dihydrofolate
Step 1 of 1: dihydrofolate reductase (EC 1.5.1.3). Genes: Thimo_1078 (L0GVL6)
  (6S)-5,6,7,8-tetrahydrofolate + NADP(+) = 7,8-dihydrofolate + NADPH + H(+) [RHEA:15009]

Not placed at a step:
Other members. Genes: Thimo_0560 (L0GVS9), Thimo_1456 (L0GW79), Thimo_3511 (L0GZJ8)

Pathway: tetrahydrofolate biosynthesis (cofactor biosynthesis) in Thioflavicoccus mobilis 8321.
